Target: Bag3
Organism: Mus musculus (translated from human by orthology)
Evidence: text mining, prediction, high-throughput screens or automatic expansion of pathway diagrams; not curated as such by hand
Identifier: Q9JLV1
Protein name: BAG family molecular chaperone regulator 3

Text-mined or predicted regulation:
- Cdk1 (Cyclin-dependent kinase 1) acts on Bag3 [NetworKIN, REACH, Sparser; PMID 17570479]
- Gsk3b (Glycogen synthase kinase-3 beta) acts on Bag3 [NetworKIN; PMID 17570479]
- Mapk14 (Mitogen-activated protein kinase 14) acts on Bag3 [NetworKIN; PMID 17570479]
- Egr1 (Early growth response protein 1) induces transcription of Bag3 [ExTRI, PAZAR, DoRothEA confidence D; PMID 18469860]
- Transcription factors without a cited paper, each regulates transcription of Bag3: Cebpa, Ctcf, E2f1, Esr1, Ets1, Fos, Foxa1, Gata2, Gata3, Hnf4a, Mitf, Stat1, Tfap2c [PAZAR, DoRothEA confidence D]; E2f7, Klf6, Mnt [ReMap, DoRothEA confidence D]; Vdr [PAZAR, ReMap, DoRothEA confidence B]; Znf263 [ENCODE-proximal, HOCOMOCO, PAZAR, DoRothEA confidence C]
- Phosphorylation at Ser285 by Gsk3b [KEA; PMID 17570479]
- Phosphorylation at Thr291 by Sqstm1 [REACH]
- Phosphorylation at Ser382 by Cdk1 [KEA; PMID 17570479]; Gsk3b [KEA; PMID 17570479]; Mapk14 [KEA; PMID 17570479]